Tricarboxylic acid cycle in Puccinia coronata f. sp. avenae

Class: Carbohydrate metabolism. Proteins placed by automatic annotation (unreviewed entries).

Sub-pathway: succinate from succinyl-CoA (ligase route)
Step 1 of 1: succinate--CoA ligase (ADP-forming) (EC 6.2.1.5). Genes: PCANC_17651 (A0A2N5TVW4), PCANC_17720 (A0A2N5U0Y3), PCANC_01470 (A0A2N5VNL2)
  succinate + ATP + CoA = succinyl-CoA + ADP + phosphate [RHEA:17661]

Sub-pathway: fumarate from succinate (eukaryal route)
Step 1 of 1: succinate dehydrogenase (EC 1.3.5.1). Genes: PCANC_10213 (A0A2N5S1C3), PCANC_24259 (A0A2N5S2Z5), PCANC_11871 (A0A2N5UI91), PCANC_02057 (A0A2N5W1V4)
  a quinone + succinate = fumarate + a quinol [RHEA:40523]
